Organism: Hansenula ciferrii. Proteins placed by automatic annotation (unreviewed entries).

Member: very-long-chain (3R)-3-hydroxyacyl-CoA dehydratase (EC 4.2.1.134). Genes: BN7_6031 (K0KWN4)
  a very-long-chain (3R)-3-hydroxyacyl-CoA = a very-long-chain (2E)-enoyl-CoA + H2O [RHEA:45812]
Member: very-long-chain 3-oxoacyl-CoA reductase (EC 1.1.1.330). Genes: BN7_1255 (K0KJR7)
  a very-long-chain (3R)-3-hydroxyacyl-CoA + NADP(+) = a very-long-chain 3-oxoacyl-CoA + NADPH + H(+) [RHEA:48680]

Pathway: fatty acid biosynthesis (lipid metabolism) in Hansenula ciferrii.
